Phosphatidylglycerol biosynthesis in Volucribacter psittacicida

Class: Phospholipid metabolism. Proteins placed by automatic annotation (unreviewed entries).

Sub-pathway: phosphatidylglycerol from CDP-diacylglycerol
Step 2 of 2: phosphatidylglycerophosphatase (EC 3.1.3.27). Genes: EV694_0136 (A0A4R1GBB1)
  a 1,2-diacyl-sn-glycero-3-phospho-(1'-sn-glycero-3'-phosphate) + H2O = a 1,2-diacyl-sn-glycero-3-phospho-(1'-sn-glycerol) + phosphate [RHEA:33751]
